Organism: Bos taurus

Inferred computationally, by protein orthology, from the curated human pathway; names of forms and residue numbers follow that pathway's proteins.

Steps (the source gives no order):

1. PIAS1 binds p-STAT1 dimer
Equation: p-STAT1 homodimer + PIAS1 + Homologues of SUMO1 -> p-STAT1 dimer:PIAS:SUMO1
Takes place in: nucleoplasm
Where:
  p-STAT1 homodimer = complex of 2 phospho-STAT1(1-750) {O4'-phospho-L-tyrosine at 701, O-phospho-L-serine at 727}
  Homologues of SUMO1 = any of A0A3Q1M137, A0A3Q1M4Y4
  p-STAT1 dimer:PIAS:SUMO1 = complex of p-STAT1 homodimer, PIAS1, Homologues of SUMO1
Evidence (PubMed): 18031232, 10805787, 12855578
Follows, from another pathway: Translocation of STAT1 dimer to nucleus

2. Dephosphorylation of p-STAT1 dimer by nuclear isoform of TCPTP
Equation: p-STAT1 homodimer + H2O -> 2 STAT1-1 + 4 Pi
Takes place in: nucleoplasm
Catalyst: PTPN2-1, protein tyrosine phosphatase activity (EC 3.1.3.48)
Evidence (PubMed): 12138178, 11909529
Follows, from another pathway: Translocation of STAT1 dimer to nucleus

3. SOCS-1 and SOCS-3 binds to p-JAK2
Equation: SOCS-1 and SOCS-3 [cytosol] + IFNG:IFNGR1:JAK1:IFNGR2:p-JAK2 [plasma membrane] -> IFNG:IFNGR1:JAK1:IFNGR2:p-JAK2:SOCS-1/-3 [plasma membrane]
Where:
  SOCS-1 and SOCS-3 = any of SOCS1, SOCS3
  IFNG:IFNGR1:JAK1:IFNGR2:p-JAK2 = complex of IFNG dimer, IFNGR complex with p-JAK2
  IFNG dimer = complex of 2 IFNG
  IFNGR complex with p-JAK2 = complex of 2 IFNGR1:JAK1, 2 IFNGR2:p-JAK2
  IFNGR1:JAK1 = complex of JAK1, IFNGR1
  IFNGR2:p-JAK2 = complex of IFNGR2, p-Y1007-JAK2
  p-Y1007-JAK2: with O4'-phospho-L-tyrosine at 1007
  IFNG:IFNGR1:JAK1:IFNGR2:p-JAK2:SOCS-1/-3 = complex of SOCS-1 and SOCS-3, IFNG:IFNGR1:JAK1:IFNGR2:p-JAK2
Evidence (PubMed): 10421843, 10064597
Follows, from another pathway: Phosphorylation of JAK2

Participating genes (12): A0A3Q1M137, A0A3Q1M4Y4, IFNG, IFNGR1, IFNGR2, JAK1, JAK2, PIAS1, PTPN2, SOCS1, SOCS3, STAT1

Pathway: Regulation of IFNG signaling
Reactome R-BTA-877312; GO: regulation of type II interferon-mediated signaling pathway (GO:0060334)

Part of: Interferon gamma signaling

Evidence (PubMed): 18031232, 10526574, 12645661